L-histidine biosynthesis in Nocardioides oleivorans

Class: Amino-acid biosynthesis. Proteins placed by automatic annotation (unreviewed entries).

Sub-pathway: L-histidine from 5-phospho-alpha-D-ribose 1-diphosphate
Step 1 of 9: ATP phosphoribosyltransferase (EC 2.4.2.17). Genes: hisG (EUA93_19890, A0A4Q2RNG6)
  1-(5-phospho-beta-D-ribosyl)-ATP + diphosphate = 5-phospho-alpha-D-ribose 1-diphosphate + ATP [RHEA:18473]
Step 2 of 9: phosphoribosyl-ATP diphosphatase (EC 3.6.1.31). Genes: hisE (EUA93_19895, A0A4Q2RNG3)
  1-(5-phospho-beta-D-ribosyl)-ATP + H2O = 1-(5-phospho-beta-D-ribosyl)-5'-AMP + diphosphate + H(+) [RHEA:22828]
Step 3 of 9: phosphoribosyl-AMP cyclohydrolase (EC 3.5.4.19); phosphoribosyl-ATP diphosphatase (EC 3.6.1.31). Genes: hisI (EUA93_17655, A0A4Q2RTK1)
  1-(5-phospho-beta-D-ribosyl)-5'-AMP + H2O = 1-(5-phospho-beta-D-ribosyl)-5-[(5-phospho-beta-D-ribosylamino)methylideneamino]imidazole-4-carboxamide [RHEA:20049]
  1-(5-phospho-beta-D-ribosyl)-ATP + H2O = 1-(5-phospho-beta-D-ribosyl)-5'-AMP + diphosphate + H(+) [RHEA:22828]
Step 4 of 9: 1-(5-phosphoribosyl)-5-[(5-phosphoribosylamino)methylideneamino]imidazole-4-carboxamide isomerase (EC 5.3.1.16). Genes: priA (EUA93_15360, A0A4Q2S4Z5)
  1-(5-phospho-beta-D-ribosyl)-5-[(5-phospho-beta-D-ribosylamino)methylideneamino]imidazole-4-carboxamide = 5-[(5-phospho-1-deoxy-D-ribulos-1-ylimino)methylamino]-1-(5-phospho-beta-D-ribosyl)imidazole-4-carboxamide [RHEA:15469]
Step 5 of 9: imidazole glycerol-phosphate synthase (EC 4.3.2.10). Genes: hisF (EUA93_15370, A0A4Q2S2X9)
  5-[(5-phospho-1-deoxy-D-ribulos-1-ylimino)methylamino]-1-(5-phospho-beta-D-ribosyl)imidazole-4-carboxamide + L-glutamine = D-erythro-1-(imidazol-4-yl)glycerol 3-phosphate + 5-amino-1-(5-phospho-beta-D-ribosyl)imidazole-4-carboxamide + L-glutamate + H(+) [RHEA:24793]
Step 5 of 9: imidazole glycerol-phosphate synthase (EC 4.3.2.10); glutaminase (EC 3.5.1.2). Genes: hisH (EUA93_15340, A0A4Q2S1S4)
  5-[(5-phospho-1-deoxy-D-ribulos-1-ylimino)methylamino]-1-(5-phospho-beta-D-ribosyl)imidazole-4-carboxamide + L-glutamine = D-erythro-1-(imidazol-4-yl)glycerol 3-phosphate + 5-amino-1-(5-phospho-beta-D-ribosyl)imidazole-4-carboxamide + L-glutamate + H(+) [RHEA:24793]
  L-glutamine + H2O = L-glutamate + NH4(+) [RHEA:15889]
Step 6 of 9: imidazoleglycerol-phosphate dehydratase (EC 4.2.1.19). Genes: hisB (EUA93_15335, A0A4Q2S5G4)
  D-erythro-1-(imidazol-4-yl)glycerol 3-phosphate = 3-(imidazol-4-yl)-2-oxopropyl phosphate + H2O [RHEA:11040]
Step 7 of 9: histidinol-phosphate transaminase (EC 2.6.1.9). Genes: hisC (EUA93_15330, A0A4Q2S260)
  L-histidinol phosphate + 2-oxoglutarate = 3-(imidazol-4-yl)-2-oxopropyl phosphate + L-glutamate [RHEA:23744]
Step 9 of 9: histidinol dehydrogenase (EC 1.1.1.23). Genes: hisD (EUA93_15325, A0A4Q2S2L4)
  L-histidinol + 2 NAD(+) + H2O = L-histidine + 2 NADH + 3 H(+) [RHEA:20641]
